Organism: Solanum tuberosum
Source: MapMan bin assignment (Mercator4 v7, UniTato)

Genes assigned to this bin (2):
- Soltu.DM.05G021760
- Soltu.DM.12G025610

MapMan bin: Protein homeostasis > proteolysis > threonine peptidase activities > gamma-glutamyl transpeptidase *(GGT)
Identifier: 19.3.5.1
Parent bin: Protein homeostasis > proteolysis > threonine peptidase activities
